Sulfur metabolism - Azospirillum thermophilum
KEGG pathway azz00920
Organism: Azospirillum thermophilum (Prokaryotes > Bacteria > Alphaproteobacteria > Azospirillum)
Projected from a reference pathway through KEGG orthologs, so not all of it need apply to this organism.
Class: Metabolism > Energy metabolism

Sulfur is an essential element for life and the metabolism of organic sulfur compounds plays an important role in the global sulfur cycle. Sulfur occurs in various oxidation states ranging from +6 in sulfate to -2 in sulfide (H2S). Sulfate reduction can occur in both an energy consuming assimilatory pathway and an energy producing dissimilatory pathway. The assimilatory pathway, which is found in a wide range of organisms, produces reduced sulfur compounds for the biosynthesis of S-containing amino acids and does not lead to direct excretion of sulfide. In the dissimilatory pathway, which is restricted to obligatory anaerobic bacterial and archaeal lineages, sulfate (or sulfur) is the terminal electron acceptor of the respiratory chain producing large quantities of inorganic sulfide. Both pathways start from the activation of sulfate by reaction with ATP to form adenylyl sulfate (APS). In the assimilatory pathway APS is converted to 3'-phosphoadenylyl sulfate (PAPS) and then reduced to sulfite, and sulfite is further reduced to sulfide by the assimilatory sulfite reductase. In the dissimilatory pathway APS is directly reduced to sulfite, and sulfite is further reduced to sulfide by the dissimilatory sulfite reductase. The capacity for oxidation of sulfur is quite widespread among bacteria and archaea, comprising phototrophs and chemolithoautotrophs. The SOX (sulfur-oxidation) system is a well-known sulfur oxidation pathway and is found in both photosynthetic and non-photosynthetic sulfur-oxidizing bacteria. Green sulfur bacteria and purple sulfur bacteria carry out anoxygenic photosynthesis with reduced sulfur compounds such as sulfide and elemental sulfur, as well as thiosulfate (in some species with the SOX system), as the electron donor for photoautotrophic growth. In some chemolithoautotrophic sulfur oxidizers (such as Thiobacillus denitrificans), it has been suggested that dissimilatory sulfur reduction enzymes operate in the reverse direction, forming a sulfur oxidation pathway from sulfite to APS and then to sulfate.

Assimilatory sulfate reduction, sulfate => H2S (module M00176, partly present):
1) Sulfate <=> Adenylyl sulfate. ATP + Sulfate <=> Diphosphate + Adenylyl sulfate (R00529, EC 2.7.7.4). Catalysed by bifunctional enzyme CysN/CysC: cysC (DEW08_13305), cysC (DEW08_30165); sulfate adenylyltransferase subunit 2: DEW08_13310, DEW08_30170.
2) Adenylyl sulfate => 3'-Phosphoadenylyl sulfate. ATP + Adenylyl sulfate <=> ADP + 3'-Phosphoadenylyl sulfate (R00509, EC 2.7.1.25). Catalysed by bifunctional enzyme CysN/CysC: cysC.
3) 3'-Phosphoadenylyl sulfate => Sulfite. Thioredoxin + 3'-Phosphoadenylyl sulfate <=> Thioredoxin disulfide + Sulfite + Adenosine 3',5'-bisphosphate (R02021, EC 1.8.4.8). Catalysed by phosphoadenosine phosphosulfate reductase: DEW08_13315.
4) Sulfite <=> Hydrogen sulfide. Hydrogen sulfide + 3 NADP+ + 3 H2O <=> Sulfite + 3 NADPH + 3 H+ (R00858, EC 1.8.1.2). Catalysed by sulfite reductase (NADPH) hemoprotein beta-component: DEW08_13330.

Dimethylsulfoniopropionate (DMSP) degradation, demethylation pathway, DMSP => methanethiol (module M00990, partly present):
1) S,S-Dimethyl-beta-propiothetin => 3-(Methylthio)propanoate. Reaction R10333. No gene is listed for this step.
2) 3-(Methylthio)propanoate => 3-(Methylthio)propanoyl-CoA. ATP + 3-(Methylthio)propanoate + CoA <=> AMP + Diphosphate + 3-(Methylthio)propanoyl-CoA (R10820, EC 6.2.1.44). Catalysed by 3-(methylthio)propionyl---CoA ligase: DEW08_01795, DEW08_04810, DEW08_26595.
3) 3-(Methylthio)propanoyl-CoA => 3-(Methylthio)acryloyl-CoA. 3-(Methylthio)propanoyl-CoA + Acceptor <=> 3-(Methylthio)acryloyl-CoA + Reduced acceptor (R11130, EC 1.3.99.41). Catalysed by 3-(methylsulfanyl)propanoyl-CoA dehydrogenase: DEW08_09685, DEW08_26610.
4) 3-(Methylthio)acryloyl-CoA => Methanethiol + Acetaldehyde. Reaction R10936. No gene is listed for this step.

Further reactions:
L-Serine => O-Acetyl-L-serine. L-Serine + Acetyl-CoA <=> O-Acetyl-L-serine + CoA (R00586, EC 2.3.1.30). Catalysed by serine O-acetyltransferase: cysE (DEW08_09920), cysE (DEW08_14860), DEW08_18990, DEW08_22585, cysE (DEW08_28335).
Thiosulfate => Sulfate. Thiosulfate + 5 H2O + 8 Ferricytochrome c <=> 2 Sulfate + 8 Ferrocytochrome c + 10 H+ (R10151). Catalysed by sulfur-oxidizing protein SoxY: DEW08_25190, DEW08_27320.
3'-Phosphoadenylyl sulfate => Adenylyl sulfate. 3'-Phosphoadenylyl sulfate + H2O <=> Adenylyl sulfate + Orthophosphate (R00508, EC 3.1.3.7). Catalysed by 3'(2'), 5'-bisphosphate nucleotidase: cysQ (DEW08_29365).
O-Succinyl-L-homoserine + Hydrogen sulfide => Succinate + L-Homocysteine. O-Succinyl-L-homoserine + Hydrogen sulfide <=> L-Homocysteine + Succinate (R01288, EC 2.5.1.-). Catalysed by O-succinylhomoserine sulfhydrylase: metZ (DEW08_06945).
Hydrogen sulfide => Polysulfide. n Hydrogen sulfide + n Quinone <=> Polysulfide + n Hydroquinone (R10152, EC 1.8.5.4). Catalysed by sulfide:quinone oxidoreductase: DEW08_01305, DEW08_18965.
Thiosulfate => Sulfite. Thiosulfate + Cyanide ion <=> Sulfite + Thiocyanate (R01931, EC 2.8.1.1). Catalysed by thiosulfate/3-mercaptopyruvate sulfurtransferase: sseA (DEW08_12960).
Tetrathionate => Thiosulfate. Tetrathionate + 2 e- <=> 2 Thiosulfate (R10150). Catalysed by tetrathionate reductase subunit A: DEW08_24325; tetrathionate reductase subunit C: DEW08_24320.
L-Homoserine => O-Succinyl-L-homoserine. Succinyl-CoA + L-Homoserine <=> CoA + O-Succinyl-L-homoserine (R01777, EC 2.3.1.46). Catalysed by homoserine O-acetyltransferase/O-succinyltransferase: DEW08_22930, DEW08_24655.
Alkanesulfonate => Sulfite. Alkanesulfonate + Reduced FMN + Oxygen <=> Aldehyde + FMN + Sulfite + H2O (R07210, EC 1.14.14.5). Catalysed by alkanesulfonate monooxygenase: DEW08_24160.
Methanesulfonic acid => Sulfite. Methanesulfonic acid + Reduced FMN + Oxygen <=> FMN + Sulfite + H2O + Formaldehyde (R10206, EC 1.14.14.34, 1.14.14.5). Catalysed by alkanesulfonate monooxygenase: DEW08_24160.

Other genes on the map:
DEW08_22690: sulfate ABC transporter substrate-binding protein [K23163]
cysW (DEW08_22680): sulfate ABC transporter permease subunit CysW [K02047]
DEW08_22675: sulfate ABC transporter ATP-binding protein [K02045; EC 7.3.2.3]
DEW08_01995: ABC transporter substrate-binding protein [K15553]
DEW08_13300: nitrate ABC transporter substrate-binding protein [K15553]
DEW08_24150: ABC transporter substrate-binding protein [K15553]
DEW08_24165: aliphatic sulfonate ABC transporter substrate-binding protein [K15553]
DEW08_24185: aliphatic sulfonates ABC transporter substrate-binding protein [K15553]
DEW08_27235: aliphatic sulfonate ABC transporter [K15553]
DEW08_01990: ABC transporter permease [K15554]
DEW08_13295: nitrate ABC transporter permease [K15554]
DEW08_24175: ABC transporter permease [K15554]
DEW08_24205: ABC transporter permease [K15554]
DEW08_27245: ABC transporter permease [K15554]
DEW08_01985: mannosyltransferase [K15555; EC 7.6.2.14]
DEW08_13290: ABC transporter [K15555; EC 7.6.2.14]
DEW08_24170: sulfonate ABC transporter ATP-binding protein [K15555; EC 7.6.2.14]
DEW08_24200: ABC transporter [K15555; EC 7.6.2.14]
DEW08_27240: ABC transporter ATP-binding protein [K15555; EC 7.6.2.14]
DEW08_24315: tetrathionate reductase subunit
DEW08_12950: cysteine synthase
cysK (DEW08_18090): cysteine synthase

Modules complete in this genome:
Cysteine biosynthesis, serine => cysteine (M00021)
